DNA damage response > DNA-protein crosslink (DPC) repair > tyrosyl-DNA phosphodiesterase (TDP1)
Oryza sativa ssp. indica, MapMan bin assignment (PLAZA 5.0)

Identifier: 14.10.1
Parent bin: DNA damage response > DNA-protein crosslink (DPC) repair

Genes assigned to this bin (1):
- OsR498G0714483400.01
